N-acetylneuraminate metabolism in Pheucticus melanocephalus

Class: Amino-sugar metabolism. Proteins placed by automatic annotation (unreviewed entries).

Member: N-acylneuraminate cytidylyltransferase (EC 2.7.7.43). Genes: Cmas (PHEMEL_R06359, A0A7K7DMQ0)
  an N-acylneuraminate + CTP = a CMP-N-acyl-beta-neuraminate + diphosphate [RHEA:11344]
